A KEGG organism pathway
Organism: Pseudopedobacter saltans (Prokaryotes > Bacteria > Bacteroidota > Pseudopedobacter)
The steps and any description are KEGG's general ones. This genome's genes are matched to them by orthology.

## Interactions and regulation (reference wiring, genes placed by orthology)
  Orthophosphate is linked to Pedsa_2987 [phoR] group (Pedsa_2987 [phoR], Pedsa_3113 [phoR], Pedsa_0225 [phoR], Pedsa_2605 [phoR]) (relation type not given).
  Pedsa_2987 [phoR] group activates Pedsa_0504 [phoB1]/Pedsa_0226 [phoB1]/Pedsa_2604 [phoB1] by phosphorylation.
  Pedsa_0504 [phoB1]/Pedsa_0226 [phoB1]/Pedsa_2604 [phoB1] induces expression of Pedsa_1511 [ALP].
  Potassium cation activates Pedsa_1588 [kdpD].
  Oxygen is linked to Pedsa_0378 [fixL] (relation type not given).

## Genes
  Pedsa_2987: integral membrane sensor signal transduction histidine kinase [K07636; EC 2.7.13.3]
  Pedsa_3113: histidine kinase [K07636; EC 2.7.13.3]
  Pedsa_0225: integral membrane sensor signal transduction histidine kinase [K07636; EC 2.7.13.3]
  Pedsa_2605: integral membrane sensor signal transduction histidine kinase [K07636; EC 2.7.13.3]
  Pedsa_0504: two component transcriptional regulator, winged helix family [K07658]
  Pedsa_0226: two component transcriptional regulator, winged helix family [K07658]
  Pedsa_2604: two component transcriptional regulator, winged helix family [K07658]
  Pedsa_1511: Alkaline phosphatase [K01077; EC 3.1.3.1]
  Pedsa_0476: peptidase S1 and S6 chymotrypsin/Hap [K04771; EC 3.4.21.107]
  Pedsa_2762: protease Do [K04771; EC 3.4.21.107]
  Pedsa_0674: hypothetical protein [K07798]
  Pedsa_0673: efflux transporter, RND family, MFP subunit [K07798]
  Pedsa_0676: acriflavin resistance protein [K07787]
  Pedsa_1588: osmosensitive K channel signal transduction histidine kinase, sensor subunit KdpD [K07646; EC 2.7.13.3]
  Pedsa_1584: potassium-transporting ATPase, A subunit [K01546]
  Pedsa_1585: K+-transporting ATPase, B subunit [K01547; EC 7.2.2.6]
  Pedsa_1586: potassium-transporting ATPase, C subunit [K01548]
  Pedsa_2620: cytochrome oxidase assembly [K02259; EC 1.17.99.9]
  Pedsa_0001: chromosomal replication initiator protein DnaA [K02313]
  Pedsa_1220: glutamine synthetase catalytic region [K01915; EC 6.3.1.2]
  Pedsa_3419: two component, sigma54 specific, transcriptional regulator, Fis family [K07713]
  Pedsa_2783: two component, sigma54 specific, transcriptional regulator, Fis family [K07713]
  Pedsa_3511: acetyl-CoA acetyltransferase [K00626; EC 2.3.1.9]
  Pedsa_1931: sodium:dicarboxylate symporter [K11103]
  Pedsa_1762: RNA polymerase, sigma 54 subunit, RpoN/SigL [K03092]
  Pedsa_1589: PAS/PAC sensor signal transduction histidine kinase [K11383; EC 2.7.13.3]
  Pedsa_1705: MCP methyltransferase, CheR-type [K00575; EC 2.1.1.80]
  Pedsa_2589: MCP methyltransferase, CheR-type [K00575; EC 2.1.1.80]
  Pedsa_1070: response regulator receiver protein [K03413]
  Pedsa_1704: CheB methylesterase [K03412; EC 3.1.1.61, 3.5.1.44]
  Pedsa_2588: CheB methylesterase [K03412; EC 3.1.1.61, 3.5.1.44]
  Pedsa_1432: histidine kinase [K11354; EC 2.7.13.3]
  Pedsa_2590: response regulator receiver protein [K11443]
  Pedsa_0848: integral membrane sensor hybrid histidine kinase [K10909; EC 2.7.13.3, 3.1.3.-]
  Pedsa_0378: PAS/PAC sensor signal transduction histidine kinase [K14986; EC 2.7.13.3]
  Pedsa_3183: cytochrome c class I [K08738]
  Pedsa_3791: cytochrome c class I [K08738]
  Pedsa_0124: Cytochrome-c oxidase [K00404; EC 7.1.1.9]
  Pedsa_0123: cytochrome C oxidase mono-heme subunit/FixO [K00405]
  Pedsa_0368: cytochrome c oxidase, cbb3-type, subunit I [K15862; EC 7.1.1.9]
  Pedsa_0370: cytochrome c class I [K00406]
  Pedsa_2289: cytochrome bd quinol oxidase subunit 1 apoprotein [K00425; EC 7.1.1.7]
  Pedsa_2290: cytochrome bd quinol oxidase subunit 2 apoprotein [K00426; EC 7.1.1.7]
  Pedsa_2439: outer membrane efflux protein [K12340]
  Pedsa_2546: outer membrane efflux protein [K12340]
  Pedsa_2458: outer membrane efflux protein [K12340]
  Pedsa_0811: polysaccharide export protein [K01991]
  Pedsa_2306: polysaccharide export protein [K01991]
  Pedsa_3289: protein tyrosine phosphatase [K25307; EC 3.1.3.48]
  Pedsa_2307: capsular exopolysaccharide family [K16692; EC 2.7.10.3]
  Pedsa_0812: capsular exopolysaccharide family [K16692; EC 2.7.10.3]
  Pedsa_3358: Pectinesterase [K01051; EC 3.1.1.11]
  Pedsa_3366: Pectinesterase [K01051; EC 3.1.1.11]
  Pedsa_0465: Pectinesterase [K01051; EC 3.1.1.11]
  Pedsa_3079: glycoside hydrolase family 5 [K01179; EC 3.2.1.4]
  Pedsa_2638: glycoside hydrolase family 5 [K01179; EC 3.2.1.4]
  Pedsa_2284: RNA polymerase, sigma-24 subunit, ECF subfamily [K23514]
  Pedsa_0064: RNA polymerase, sigma-24 subunit, ECF subfamily [K23514]
  Pedsa_1052: RNA polymerase, sigma-24 subunit, ECF subfamily [K23514]
  Pedsa_1530: RNA polymerase, sigma-24 subunit, ECF subfamily [K23514]
  Pedsa_3465: RNA polymerase, sigma-24 subunit, ECF subfamily [K23514]
  Pedsa_3097: RNA polymerase, sigma-24 subunit, ECF subfamily [K23514]
  Pedsa_2663: RNA polymerase, sigma-24 subunit, ECF subfamily [K23514]
  Pedsa_3174: RNA polymerase, sigma-24 subunit, ECF subfamily [K23514]
  Pedsa_2391: RNA polymerase, sigma-24 subunit, ECF subfamily [K23514]
  Pedsa_1103: RNA polymerase, sigma-24 subunit, ECF subfamily [K23514]
  Pedsa_1520: RNA polymerase, sigma-24 subunit, ECF subfamily [K23514]
  Pedsa_0792: anti-FecI sigma factor, FecR [K07165]
  Pedsa_1053: anti-FecI sigma factor, FecR [K07165]
  Pedsa_1098: anti-FecI sigma factor, FecR [K07165]
  Pedsa_1518: anti-FecI sigma factor, FecR [K07165]
  Pedsa_1529: anti-FecI sigma factor, FecR [K07165]
  Pedsa_2390: anti-FecI sigma factor, FecR [K07165]
  Pedsa_2282: anti-FecI sigma factor, FecR [K07165]
  Pedsa_3100: anti-FecI sigma factor, FecR [K07165]
  Pedsa_3175: anti-FecI sigma factor, FecR [K07165]
  Pedsa_3323: anti-FecI sigma factor, FecR [K07165]
  Pedsa_3466: anti-FecI sigma factor, FecR [K07165]
  Pedsa_2664: anti-FecI sigma factor, FecR [K07165]
  Pedsa_0070: anti-FecI sigma factor, FecR [K07165]

Name of this pathway: Two-component system - Pseudopedobacter saltans
KEGG pathway psn02020
Class: Environmental Information Processing > Signal transduction
